A KEGG organism pathway
Organism: Nitrosospira multiformis (Prokaryotes > Bacteria > Betaproteobacteria > Nitrosospira)
The steps and any description are KEGG's general ones. This genome's genes are matched to them by orthology.

Reactions:
- trans,trans-Farnesyl diphosphate => Presqualene diphosphate. 2 trans,trans-Farnesyl diphosphate <=> Diphosphate + Presqualene diphosphate (R00702, EC 2.5.1.21). Catalysed by farnesyl-diphosphate farnesyltransferase: Nmul_A0957.
- Presqualene diphosphate => Squalene. Presqualene diphosphate + NADPH + H+ <=> Diphosphate + Squalene + NADP+ (R02872, EC 2.5.1.21). Catalysed by farnesyl-diphosphate farnesyltransferase: Nmul_A0957.

This pathway is Steroid biosynthesis - Nitrosospira multiformis.
KEGG pathway nmu00100
Class: Metabolism > Lipid metabolism
